One subsystem of Kluyveromyces_marxianus (Yeast-Species-GEMs, models), a genome-scale metabolic model of Kluyveromyces marxianus: 8 reactions and 4 genes.

1. 4-hydroxy-L-threonine synthase, EC 4.2.3.1
   4-(phosphonooxy)-L-threonine + H2O → 4-hydroxy-L-threonine + phosphate  (cytoplasm)
   Genes: THR4 [W0TAG0_KLUMD]

2. phosphoserine transaminase, EC 2.6.1.52
   3-phospho-hydroxypyruvate + L-glutamate → 2-oxoglutarate + 3-phospho-serine  (cytoplasm)
   Genes: SER1 [W0T2P5_KLUMD]

3. pyridoxamine 5'-phosphate oxidase, EC 1.4.3.5
   H2O + oxygen + pyridoxamine 5'-phosphate → ammonium + hydrogen peroxide + pyridoxal 5'-phosphate  (cytoplasm)
   Genes: PDX3 [W0TBW9_KLUMD]

4. pyridoxine 5'-phosphate oxidase, EC 1.4.3.5
   oxygen + pyridoxine 5'-phosphate ⇌ hydrogen peroxide + pyridoxal 5'-phosphate  (cytoplasm)
   Genes: PDX3 [W0TBW9_KLUMD]

5. pyridoxine oxidase, EC 1.4.3.5
   oxygen + pyridoxine → hydrogen peroxide + pyridoxal  (cytoplasm)
   Genes: PDX3 [W0TBW9_KLUMD]

6. pyridoxal oxidase, EC 1.4.3.5
   ammonium + 2 H2O + 0.5 oxygen + pyridoxal → 2 hydrogen peroxide + pyridoxamine  (cytoplasm)
   Genes: PDX3 [W0TBW9_KLUMD]

7. threonine synthase, EC 4.2.3.1
   H2O + O-phospho-L-homoserine → L-threonine + phosphate  (cytoplasm)
   Genes: THR4 [W0TAG0_KLUMD]

8. pyridoxine kinase, EC 2.7.1.35
   ATP + pyridoxine → ADP + H+ + pyridoxine 5'-phosphate  (cytoplasm)
   Genes: BUD16 [W0T6D2_KLUMD]

Genes: THR4, SER1, PDX3, BUD16

Subsystem: Vitamin B6 metabolism